Arginine and proline metabolism in unclassified Clostridiales 4 (metagenomic species pangenome msp_0796)
Subsystem of Gut microbiome atlas model msp_0796, a genome-scale metabolic model of unclassified Clostridiales 4 (metagenomic species pangenome msp_0796). It holds 18 reactions.
The model file names no subsystems; reactions are grouped by the subsystem or pathway that their identifiers have in BiGG, VMH, KEGG or MetaCyc, so a group may be only a fragment of its pathway.

reaction | equation | compartment | EC | gene rule | PMID
L-Arginine carboxy-lyase | L-Arginine + H+ -> CO2 + Agmatine | cytosol | 4.1.1.19 | - | -
L-Proline:NAD+ 5-oxidoreductase | NAD + L-Proline <-> NADH + H+ + 1-Pyrroline-5-carboxylate | cytosol | 1.5.1.2 | - | -
L-Proline:NADP+ 5-oxidoreductase | NADP + L-Proline <-> NADPH + H+ + 1-Pyrroline-5-carboxylate | cytosol | 1.5.1.2 | - | -
N2-Acetyl-L-ornithine:2-oxoglutarate aminotransferase | 2-Oxoglutarate + N-Acetylornithine <-> L-Glutamate + 2-Acetamido-5-oxopentanoate | cytosol | 2.6.1.11 | - | -
ATP:L-glutamate 5-phosphotransferase | ATP + L-Glutamate + H+ <-> ADP + L-Glutamyl 5-phosphate | cytosol | 2.7.2.11 | - | -
L-Glutamate-5-semialdehyde:NADP+ 5-oxidoreductase (phosphorylationg) | NADP + Phosphate + L-Glutamate5-semialdehyde <-> NADPH + L-Glutamyl 5-phosphate | cytosol | 1.2.1.41 | - | -
Acetyl-CoA:L-glutamate N-acetyltransferase | Acetyl-CoA + L-Glutamate -> CoA + H+ + N-Acetyl-L-glutamate | cytosol | 2.3.1.1 | - | -
N2-Acetyl-L-ornithine:L-glutamate N-acetyltransferase | L-Glutamate + N-Acetylornithine <-> Ornithine + N-Acetyl-L-glutamate | cytosol | 2.3.1.35 | - | -
L-Ornithine carboxy-lyase | Ornithine + H+ -> CO2 + Putrescine | cytosol | 4.1.1.17 | - | -
Carbamoyl-phosphate:L-ornithine carbamoyltransferase | Ornithine + Carbamoylphosphate -> Phosphate + 2 H+ + Citrulline | cytosol | 2.1.3.3 | - | -
L-Arginine,NADPH:oxygen oxidoreductase (nitric-oxide-forming) | 3 NADPH + 4 O2 + 2 L-Arginine + 3 H+ <-> 4 H2O + 3 NADP + 2 Citrulline + 2 NO | cytosol | 1.14.13.39 | - | -
ATP:N-acetyl-L-glutamate 5-phosphotransferase | ATP + H+ + N-Acetyl-L-glutamate <-> ADP + n-acetylglutamyl-phosphate | cytosol | 2.7.2.8 | - | -
N-Acetyl-L-glutamate-5-semialdehyde:NADP+ 5-oxidoreductase | NADP + Phosphate + 2-Acetamido-5-oxopentanoate <-> NADPH + n-acetylglutamyl-phosphate | cytosol | 1.2.1.38 | - | -
4-Guanidinobutanamide amidohydrolase | H2O + 4-Guanidinobutanamide -> NH3 + 4-Guanidinobutanoate | cytosol | 3.5.1.4 | - | -
trans-4-Hydroxy-L-proline:NAD+ 5-oxidoreductase | NAD + trans-4-Hydroxy-L-proline <-> NADH + H+ + 3-Hydroxy-L-1-pyrroline-5-carboxylate | cytosol | 1.5.1.2, 1.5.1.12 | - | -
trans-4-Hydroxy-L-proline:NADP+ 5-oxidoreductase | NADP + trans-4-Hydroxy-L-proline <-> NADPH + H+ + 3-Hydroxy-L-1-pyrroline-5-carboxylate | cytosol | 1.5.1.2, 1.5.1.12 | - | -
D-Aspartate:2-oxoglutarate aminotransferase | D-Aspartate + 4-Hydroxy-2-oxoglutarate <-> Oxaloacetate + 4-Hydroxy-L-glutamate | cytosol | 2.6.1.21 | - | -
rxn05124 | H2O + O2 + gamma-L-Glutamylputrescine -> NH3 + H2O2 + gamma-glutamyl-gamma-butyraldehyde | cytosol | 1.4.3.- | - | -